A KEGG organism pathway
Organism: Sphingobacterium thalpophilum (Prokaryotes > Bacteria > Bacteroidota > Sphingobacterium)
Projected from a reference pathway through KEGG orthologs, so not all of it need apply to this organism.

Reaction sequence 1
(1) 5-Phospho-alpha-D-ribose 1-diphosphate + L-Glutamine => 5-Phosphoribosylamine. 5-Phosphoribosylamine + Diphosphate + L-Glutamate <=> L-Glutamine + 5-Phospho-alpha-D-ribose 1-diphosphate + H2O (R01072, EC 2.4.2.14). Catalysed by amidophosphoribosyltransferase: purF (NCTC11429_00350).
(2) 5-Phosphoribosylamine => 5'-Phosphoribosylglycinamide. ATP + 5-Phosphoribosylamine + Glycine <=> ADP + Orthophosphate + 5'-Phosphoribosylglycinamide (R04144, EC 6.3.4.13). Catalysed by phosphoribosylamine---glycine ligase: purD (NCTC11429_01516).
(3) 5'-Phosphoribosylglycinamide => 5'-Phosphoribosyl-N-formylglycinamide. 10-Formyltetrahydrofolate + 5'-Phosphoribosylglycinamide <=> Tetrahydrofolate + 5'-Phosphoribosyl-N-formylglycinamide (R04325, EC 2.1.2.2). Catalysed by phosphoribosylglycinamide formyltransferase 1: purN (NCTC11429_04107).
(4) 5'-Phosphoribosyl-N-formylglycinamide => 2-(Formamido)-N1-(5'-phosphoribosyl)acetamidine. ATP + 5'-Phosphoribosyl-N-formylglycinamide + L-Glutamine + H2O <=> ADP + Orthophosphate + 2-(Formamido)-N1-(5'-phosphoribosyl)acetamidine + L-Glutamate (R04463, EC 6.3.5.3). Catalysed by phosphoribosylformylglycinamidine synthase: purL (NCTC11429_03477).
(5) 2-(Formamido)-N1-(5'-phosphoribosyl)acetamidine => Aminoimidazole ribotide. ATP + 2-(Formamido)-N1-(5'-phosphoribosyl)acetamidine <=> ADP + Orthophosphate + Aminoimidazole ribotide (R04208, EC 6.3.3.1). Catalysed by phosphoribosylformylglycinamidine cyclo-ligase: purM (NCTC11429_05004).
(6) Aminoimidazole ribotide => 5-Carboxyamino-1-(5-phospho-D-ribosyl)imidazole. ATP + Aminoimidazole ribotide + HCO3- <=> ADP + Orthophosphate + 5-Carboxyamino-1-(5-phospho-D-ribosyl)imidazole (R07404, EC 6.3.4.18). Catalysed by 5-(carboxyamino)imidazole ribonucleotide synthase: purK (NCTC11429_00720).
(7) 5-Carboxyamino-1-(5-phospho-D-ribosyl)imidazole <=> 1-(5-Phospho-D-ribosyl)-5-amino-4-imidazolecarboxylate (R07405, EC 5.4.99.18). Catalysed by 5-(carboxyamino)imidazole ribonucleotide mutase: purE (NCTC11429_00719).
(8) 1-(5-Phospho-D-ribosyl)-5-amino-4-imidazolecarboxylate <=> 1-(5'-Phosphoribosyl)-5-amino-4-(N-succinocarboxamide)-imidazole. ATP + 1-(5-Phospho-D-ribosyl)-5-amino-4-imidazolecarboxylate + L-Aspartate <=> ADP + Orthophosphate + 1-(5'-Phosphoribosyl)-5-amino-4-(N-succinocarboxamide)-imidazole (R04591, EC 6.3.2.6). Catalysed by phosphoribosylaminoimidazole-succinocarboxamide synthase: purC (NCTC11429_00890).
(9) 1-(5'-Phosphoribosyl)-5-amino-4-(N-succinocarboxamide)-imidazole <=> 1-(5'-Phosphoribosyl)-5-amino-4-imidazolecarboxamide. 1-(5'-Phosphoribosyl)-5-amino-4-(N-succinocarboxamide)-imidazole <=> Fumarate + 1-(5'-Phosphoribosyl)-5-amino-4-imidazolecarboxamide (R04559, EC 4.3.2.2). Catalysed by adenylosuccinate lyase: purB (NCTC11429_02431).
(10) 1-(5'-Phosphoribosyl)-5-amino-4-imidazolecarboxamide => 1-(5'-Phosphoribosyl)-5-formamido-4-imidazolecarboxamide. 10-Formyltetrahydrofolate + 1-(5'-Phosphoribosyl)-5-amino-4-imidazolecarboxamide <=> Tetrahydrofolate + 1-(5'-Phosphoribosyl)-5-formamido-4-imidazolecarboxamide (R04560, EC 2.1.2.3). Catalysed by phosphoribosylaminoimidazolecarboxamide formyltransferase / IMP cyclohydrolase: purH (NCTC11429_05075).
(11) 1-(5'-Phosphoribosyl)-5-formamido-4-imidazolecarboxamide <=> IMP. IMP + H2O <=> 1-(5'-Phosphoribosyl)-5-formamido-4-imidazolecarboxamide (R01127, EC 3.5.4.10). Catalysed by phosphoribosylaminoimidazolecarboxamide formyltransferase / IMP cyclohydrolase: purH.

Reaction sequence 2
(1) IMP => Xanthosine 5'-phosphate. IMP + NAD+ + H2O <=> Xanthosine 5'-phosphate + NADH + H+ (R01130, EC 1.1.1.205). Catalysed by IMP dehydrogenase: guaB (NCTC11429_00536).
(2) Xanthosine 5'-phosphate => GMP. ATP + Xanthosine 5'-phosphate + Ammonia <=> AMP + Diphosphate + GMP (R01230, EC 6.3.5.2). Catalysed by GMP synthase (glutamine-hydrolysing): guaA (NCTC11429_04759). Alternatively: ATP + Xanthosine 5'-phosphate + L-Glutamine + H2O <=> AMP + Diphosphate + GMP + L-Glutamate (R01231, EC 6.3.5.2). Catalysed by GMP synthase (glutamine-hydrolysing): guaA.
(3) GMP <=> GDP. ATP + GMP <=> ADP + GDP (R00332, EC 2.7.4.8). Catalysed by guanylate kinase: gmk (NCTC11429_01562).
(4) GDP <=> GTP. ATP + GDP <=> ADP + GTP (R00330, EC 2.7.4.6). Catalysed by nucleoside-diphosphate kinase: ndk (NCTC11429_01835).

Reaction sequence 3
(1) IMP => N6-(1,2-Dicarboxyethyl)-AMP. GTP + IMP + L-Aspartate <=> GDP + Orthophosphate + N6-(1,2-Dicarboxyethyl)-AMP (R01135, EC 6.3.4.4). Catalysed by adenylosuccinate synthase: purA_1 (NCTC11429_02732), purA_2 (NCTC11429_04444).
(2) N6-(1,2-Dicarboxyethyl)-AMP => AMP. N6-(1,2-Dicarboxyethyl)-AMP <=> Fumarate + AMP (R01083, EC 4.3.2.2). Catalysed by adenylosuccinate lyase: purB.
(3) AMP <=> ADP. ATP + AMP <=> 2 ADP (R00127, EC 2.7.4.3). Catalysed by adenylate kinase: adk (NCTC11429_05092).
(4) ADP <=> ATP. ATP + NDP <=> ADP + Nucleoside triphosphate (R00331, EC 2.7.4.6). Catalysed by nucleoside-diphosphate kinase: ndk.

Reaction sequence 4
(1) ADP => dADP. dADP + Thioredoxin disulfide + H2O <=> Thioredoxin + ADP (R02017, EC 1.17.4.1). Catalysed by ribonucleoside-diphosphate reductase alpha chain: nrdE2 (NCTC11429_02053); ribonucleoside-diphosphate reductase beta chain: nrdF1 (NCTC11429_02052).
(2) dADP <=> dATP. ATP + dADP <=> ADP + dATP (R01137, EC 2.7.4.6). Catalysed by nucleoside-diphosphate kinase: ndk.
(3) New starting compound: GDP => dGDP. dGDP + Thioredoxin disulfide + H2O <=> GDP + Thioredoxin (R02019, EC 1.17.4.1). Catalysed by ribonucleoside-diphosphate reductase alpha chain: nrdE2; ribonucleoside-diphosphate reductase beta chain: nrdF1.
(4) dGDP <=> dGTP. ATP + dGDP <=> ADP + dGTP (R01857, EC 2.7.4.6). Catalysed by nucleoside-diphosphate kinase: ndk.
(5) New starting compound: CDP => dCDP. dCDP + Thioredoxin disulfide + H2O <=> Thioredoxin + CDP (R02024, EC 1.17.4.1). Catalysed by ribonucleoside-diphosphate reductase alpha chain: nrdE2; ribonucleoside-diphosphate reductase beta chain: nrdF1.
(6) dCDP => dCTP. ATP + dCDP <=> ADP + dCTP (R02326, EC 2.7.4.6). Catalysed by nucleoside-diphosphate kinase: ndk.
(7) New starting compound: UDP => dUDP. dUDP + Thioredoxin disulfide + H2O <=> Thioredoxin + UDP (R02018, EC 1.17.4.1). Catalysed by ribonucleoside-diphosphate reductase alpha chain: nrdE2; ribonucleoside-diphosphate reductase beta chain: nrdF1.
(8) dUDP => dUTP. ATP + dUDP <=> ADP + dUTP (R02331, EC 2.7.4.6). Catalysed by nucleoside-diphosphate kinase: ndk.

Reaction sequence 5 (genes listed for only part of it)
(1) GMP => Guanosine. GMP + H2O <=> Guanosine + Orthophosphate (R01227, EC 3.1.3.5). Catalysed by 5'-nucleotidase: yfkN_1 (NCTC11429_04193); 5'/3'-nucleotidase: surE_1 (NCTC11429_00219), surE_2 (NCTC11429_01557).
(2) Guanosine <=> Guanine. Guanosine + Orthophosphate <=> Guanine + alpha-D-Ribose 1-phosphate (R02147, EC 2.4.2.1). Catalysed by purine-nucleoside phosphorylase: punA (NCTC11429_01915).
(3) Guanine => Xanthine. Reaction R01676. No gene is listed for this step.
(4) Xanthine => Urate. Reaction R02103 or R02107. No gene is listed for this step.

Further reactions
IMP => Inosine. IMP + H2O <=> Inosine + Orthophosphate (R01126, EC 3.1.3.5). Catalysed by 5'-nucleotidase: yfkN_1; 5'/3'-nucleotidase: surE_1, surE_2.
AMP => Adenosine. AMP + H2O <=> Adenosine + Orthophosphate (R00183, EC 3.1.3.5). Catalysed by 5'-nucleotidase: yfkN_1; 5'/3'-nucleotidase: surE_1, surE_2.
Inosine <=> Hypoxanthine. Inosine + Orthophosphate <=> Hypoxanthine + alpha-D-Ribose 1-phosphate (R01863, EC 2.4.2.1). Catalysed by purine-nucleoside phosphorylase: punA.
D-Ribose 5-phosphate => 5-Phospho-alpha-D-ribose 1-diphosphate. ATP + D-Ribose 5-phosphate <=> AMP + 5-Phospho-alpha-D-ribose 1-diphosphate (R01049, EC 2.7.6.1). Catalysed by ribose-phosphate pyrophosphokinase: prs (NCTC11429_02300).
1-(5'-Phosphoribosyl)-5-amino-4-imidazolecarboxamide <=> 5-Amino-4-imidazolecarboxyamide. 1-(5'-Phosphoribosyl)-5-amino-4-imidazolecarboxamide + Diphosphate <=> 5-Amino-4-imidazolecarboxyamide + 5-Phospho-alpha-D-ribose 1-diphosphate (R04378, EC 2.4.2.7). Catalysed by adenine phosphoribosyltransferase: apt (NCTC11429_04601).
AMP => Adenine. AMP + H2O <=> Adenine + D-Ribose 5-phosphate (R00182, EC 3.2.2.4). Catalysed by AMP nucleosidase: amn (NCTC11429_04924).
Hypoxanthine => IMP. IMP + Diphosphate <=> Hypoxanthine + 5-Phospho-alpha-D-ribose 1-diphosphate (R01132, EC 2.4.2.8). Catalysed by hypoxanthine phosphoribosyltransferase: hpt (NCTC11429_01952).
Adenine <=> Deoxyadenosine. Deoxyadenosine + Orthophosphate <=> Adenine + 2-Deoxy-D-ribose 1-phosphate (R02557, EC 2.4.2.1). Catalysed by purine-nucleoside phosphorylase: punA.
Deoxyadenosine => dAMP. ATP + Deoxyadenosine <=> ADP + dAMP (R02089, EC 2.7.1.76). Catalysed by deoxyadenosine/deoxycytidine kinase: dck (NCTC11429_04693).
dAMP <=> dADP. ATP + dAMP <=> ADP + dADP (R01547, EC 2.7.4.3). Catalysed by adenylate kinase: adk.
dAMP <=> Deoxyadenosine. dAMP + H2O <=> Deoxyadenosine + Orthophosphate (R02088, EC 3.1.3.5). Catalysed by 5'-nucleotidase: yfkN_1; 5'/3'-nucleotidase: surE_1, surE_2.
Deoxyinosine <=> Hypoxanthine. Deoxyinosine + Orthophosphate <=> Hypoxanthine + 2-Deoxy-D-ribose 1-phosphate (R02748, EC 2.4.2.1). Catalysed by purine-nucleoside phosphorylase: punA.
AMP <=> Adenine. AMP + Diphosphate <=> Adenine + 5-Phospho-alpha-D-ribose 1-diphosphate (R00190, EC 2.4.2.7). Catalysed by adenine phosphoribosyltransferase: apt.
Adenosine <=> Adenine. Adenosine + Orthophosphate <=> Adenine + alpha-D-Ribose 1-phosphate (R01561, EC 2.4.2.1). Catalysed by purine-nucleoside phosphorylase: punA.
Xanthine => Xanthosine 5'-phosphate. Xanthosine 5'-phosphate + Diphosphate <=> Xanthine + 5-Phospho-alpha-D-ribose 1-diphosphate (R02142, EC 2.4.2.22, 2.4.2.8). Catalysed by hypoxanthine phosphoribosyltransferase: hpt; xanthine phosphoribosyltransferase: xpt (NCTC11429_04705).
Xanthosine 5'-phosphate => Xanthosine. Xanthosine 5'-phosphate + H2O <=> Xanthosine + Orthophosphate (R02719, EC 3.1.3.5). Catalysed by 5'-nucleotidase: yfkN_1; 5'/3'-nucleotidase: surE_1, surE_2.
Xanthosine <=> Xanthine. Xanthosine + Orthophosphate <=> Xanthine + alpha-D-Ribose 1-phosphate (R02297, EC 2.4.2.1). Catalysed by purine-nucleoside phosphorylase: punA.
Urea => HCO3- + Ammonia. Urea + 2 H2O <=> HCO3- + 2 Ammonia (R13420, EC 3.5.1.5). Catalysed by urease subunit alpha: ureC_1 (NCTC11429_01142), ureC_2 (NCTC11429_05141); urease subunit beta: ureB (NCTC11429_01143), ureA_2 (NCTC11429_05142); urease subunit gamma: ureA_1 (NCTC11429_01144), ureA_3 (NCTC11429_05143).
Guanine => GMP. GMP + Diphosphate <=> Guanine + 5-Phospho-alpha-D-ribose 1-diphosphate (R01229, EC 2.4.2.22, 2.4.2.8). Catalysed by hypoxanthine phosphoribosyltransferase: hpt; xanthine phosphoribosyltransferase: xpt.
dGTP => dGMP. dGTP + H2O <=> dGMP + Diphosphate (R01855, EC 3.6.1.-). Catalysed by XTP/dITP diphosphohydrolase: NCTC11429_00792.
dGMP <=> Deoxyguanosine. dGMP + H2O <=> Deoxyguanosine + Orthophosphate (R01968, EC 3.1.3.5). Catalysed by 5'-nucleotidase: yfkN_1; 5'/3'-nucleotidase: surE_1, surE_2.
dGMP <=> dGDP. ATP + dGMP <=> ADP + dGDP (R02090, EC 2.7.4.8). Catalysed by guanylate kinase: gmk.
N6-Succino-2-amino-2'-deoxyadenylate => dZMP. N6-Succino-2-amino-2'-deoxyadenylate <=> dZMP + Fumarate (R12851, EC 4.3.2.2). Catalysed by adenylosuccinate lyase: purB.
dZMP => dZDP. dZMP + ATP <=> dZDP + ADP (R12852, EC 2.7.4.8). Catalysed by guanylate kinase: gmk.
dZDP => dZTP. dZDP + ATP <=> dZTP + ADP (R12853, EC 2.7.4.6). Catalysed by nucleoside-diphosphate kinase: ndk.
Deoxyguanosine <=> Guanine. Deoxyguanosine + Orthophosphate <=> Guanine + 2-Deoxy-D-ribose 1-phosphate (R01969, EC 2.4.2.1). Catalysed by purine-nucleoside phosphorylase: punA.
dGTP => Deoxyguanosine. dGTP + H2O <=> Deoxyguanosine + Triphosphate (R01856, EC 3.1.5.1). Catalysed by dGTPase: dgt (NCTC11429_00952).
GTP => Guanosine 3'-diphosphate 5'-triphosphate. ATP + GTP <=> AMP + Guanosine 3'-diphosphate 5'-triphosphate (R00429, EC 2.7.6.5). Catalysed by GTP diphosphokinase / guanosine-3',5'-bis(diphosphate) 3'-diphosphatase: relA (NCTC11429_04446).
Guanosine 3'-diphosphate 5'-triphosphate <=> Guanosine 3',5'-bis(diphosphate). Guanosine 3'-diphosphate 5'-triphosphate + H2O <=> Guanosine 3',5'-bis(diphosphate) + Orthophosphate (R03409, EC 3.6.1.11, 3.6.1.40). Catalysed by exopolyphosphatase / guanosine-5'-triphosphate,3'-diphosphate pyrophosphatase: ppx (NCTC11429_03173).
Guanosine 3',5'-bis(diphosphate) <=> GDP. Guanosine 3',5'-bis(diphosphate) + H2O <=> GDP + Diphosphate (R00336, EC 3.1.7.2). Catalysed by GTP diphosphokinase / guanosine-3',5'-bis(diphosphate) 3'-diphosphatase: relA.
IDP <=> ITP. ATP + IDP <=> ADP + ITP (R00722, EC 2.7.4.6). Catalysed by nucleoside-diphosphate kinase: ndk.
ITP => IMP. ITP + H2O <=> IMP + Diphosphate (R00720, EC 3.6.1.66). Catalysed by XTP/dITP diphosphohydrolase: NCTC11429_00792.
alpha-D-Ribose 1-phosphate <=> D-Ribose 5-phosphate (R01057, EC 5.4.2.2). Catalysed by phosphoglucomutase: pgcA (NCTC11429_01520).
XTP => Xanthosine 5'-phosphate. XTP + H2O <=> Xanthosine 5'-phosphate + Diphosphate (R02720, EC 3.6.1.66). Catalysed by XTP/dITP diphosphohydrolase: NCTC11429_00792.
dIDP <=> dITP. ATP + dIDP <=> ADP + dITP (R03530, EC 2.7.4.6). Catalysed by nucleoside-diphosphate kinase: ndk.
dITP => 2'-Deoxyinosine 5'-phosphate. dITP + H2O <=> 2'-Deoxyinosine 5'-phosphate + Diphosphate (R03531, EC 3.6.1.66). Catalysed by XTP/dITP diphosphohydrolase: NCTC11429_00792.
3'-AMP => Adenosine. 3'-AMP + H2O <=> Adenosine + Orthophosphate (R01562, EC 3.1.3.6). Catalysed by 5'/3'-nucleotidase: surE_1, surE_2.
Guanosine 3'-phosphate => Guanosine. Guanosine 3'-phosphate + H2O <=> Guanosine + Orthophosphate (R02148, EC 3.1.3.6). Catalysed by 5'/3'-nucleotidase: surE_1, surE_2.
Sulfate => Adenylyl sulfate. ATP + Sulfate <=> Diphosphate + Adenylyl sulfate (R00529, EC 2.7.7.4). Catalysed by sulfate adenylyltransferase subunit 1: cysNC (NCTC11429_04460); sulfate adenylyltransferase subunit 2: cysD (NCTC11429_04459).

The pathway described above: Purine metabolism - Sphingobacterium thalpophilum
KEGG pathway stha00230
Class: Metabolism > Nucleotide metabolism

Modules complete in this genome
De novo purine biosynthesis, PRPP + glutamine => IMP (M00048)
Adenine ribonucleotide biosynthesis, IMP => ADP,ATP (M00049)
Guanine ribonucleotide biosynthesis, IMP => GDP,GTP (M00050)
Deoxyribonucleotide biosynthesis, ADP/GDP/CDP/UDP => dATP/dGTP/dCTP/dUTP (M00053)
PRPP biosynthesis, ribose-5P => PRPP (M00005)
